A KEGG organism pathway
Organism: Pedobacter paludisoli MW01-1-1 (Prokaryotes > Bacteria > Bacteroidota > Sphingobacteriales)
Derived from the reference map by orthology, which does not show that the pathway is active here.
Only part of this genome's gene assignments is listed here.

Genes
  rpoB (ACJVDK_08275): DNA-directed RNA polymerase subunit beta [K03043; EC 2.7.7.6]

Name of this pathway: RNA polymerase - Pedobacter paludisoli MW01-1-1
KEGG pathway pedm03020
Class: Genetic Information Processing > Transcription
